Organism: Rattus norvegicus (translated from human by orthology)

Regulation collected from pathway and interaction resources:
- Prkar1a inhibits [this gene product] [DIP, HINT, HPRD, HuRI, IntAct, KEGG-MEDICUS, SIGNOR, SPIKE, Wang; PMID 24700472, 24855271, 15655353, 16376338, 17353931, 21614075, 24605759, 25477193, 32707033, 33961781, 35271311, 11834733, 9405392, 32296183, 26687711, 17145710]
- [this gene product] acts on [this gene product] [HINT, Kinexus, NetPath, iPTMnet, phosphoELM; PMID 16945434, 20481595, 20732331, 22504716, 25605907, 27389935, 33370777, 35839742, 12124936, 12372837, 15533936, 8395513, 9707564, 15637292, 8706898]
- Pdpk1 activates [this gene product] [Adhesome, ELM, HPRD, KEGG, Lit-BM-17, PhosphoPoint, PhosphoSite, dbPTM, iPTMnet; PMID 10698939, 15481030, 16026785, 22154087, 22493239, 8706898, 12372837, 16765046, 17192257, 20137943, 20481595, 20732331, 21774789, 9707564]
- Prkar2b (cAMP-dependent protein kinase type II-beta regulatory subunit) inhibits [this gene product] [BioGRID, DIP, HINT, HuRI, IntAct, KEGG-MEDICUS, SIGNOR, Wang; PMID 21795691, 17148597, 24605759, 25477193, 26496610, 31189917, 32707033, 33961781, 35271311, 27107012, 32296183, 26687711]
- Smo activates (majority of sources) or inhibits [this gene product] [ACSN, KEGG, SignaLink3; PMID 17641202, 17688959, 18820483, 18997815, 19549984, 19592253, 20016067, 20643644, 20956384, 21209912, 14611647, 23331499]
- Akt1 (RAC-alpha serine/threonine-protein kinase) activates [this gene product] [ACSN, PhosphoNetworks, SignaLink3, Wang; PMID 16537363, 17052453, 17680028, 17688959, 19575820, 20016067, 20214616, 20398329, 23331499]
- Akt3 activates [this gene product] [ACSN, Wang; PMID 16537363, 17052453, 17680028, 17688959, 19575820, 20016067, 20214616, 20398329]
- Prkar1b inhibits [this gene product] [HINT, HuRI, IntAct, KEGG-MEDICUS, SIGNOR, Wang; PMID 24605759, 32707033, 33961781, 35271311, 32296183, 26687711]
- Prkar2a inhibits [this gene product] [BioGRID, HINT, KEGG-MEDICUS, SIGNOR; PMID 36827795, 24605759, 32707033, 35271311, 36890145, 26687711]
- Vasp activates [this gene product] [Adhesome, HPRD, SIGNOR; PMID 10851246, 10922374, 8182057, 8836115, 12576312, 16197368]
- Pde4d (3',5'-cyclic-AMP phosphodiesterase 4D) activates [this gene product] [Adhesome, BioGRID, HINT, HPRD; PMID 15082510, 20664520, 8663227, 9639573, 20196770]
- Pdk1 activates [this gene product] [KEGG, Kinexus, phosphoELM; PMID 12372837, 15533936, 18691976, 8395513, 9707564]
- A6HHY7 activates [this gene product] [HINT, Wang; PMID 26496610, 32707033, 33961781, 35271311]
- A6I3C7 activates [this gene product] [Cui2007, TCRcuration, Wang; PMID 15539636, 16460834, 23109003, 7935349]
- Src (Proto-oncogene tyrosine-protein kinase Src) activates [this gene product] [Adhesome, HPRD; PMID 11804588, 15546918, 2474754]
- Csk (Tyrosine-protein kinase CSK) activates [this gene product] [Adhesome, HPRD, PhosphoNetworks, Wang; PMID 11181701, 9224730]
- Flna activates [this gene product] [Adhesome; PMID 15228085, 207708]
- Rhoa (Transforming protein RhoA) activates [this gene product] [Adhesome, HPRD; PMID 12654918, 8599934]
- A0A8I5ZXM5 acts on [this gene product] [HPRD, PhosphoPoint; PMID 11039908]
- A0A8I6A2T9 activates [this gene product] [Adhesome, PhosphoNetworks, Wang; PMID 10980699]
- A0A8I6G1X8 activates [this gene product] [Adhesome; PMID 15465019]
- A6JJR8 inhibits [this gene product] [ACSN, SPIKE; PMID 15649893]
- A6JJS2 inhibits (majority of sources) or activates [this gene product] [ACSN, Wang; PMID 15649893]
- A6KKD5 inhibits [this gene product] [SIGNOR; PMID 17251915]
- Adcy5 activates [this gene product] [HPRD, KEGG, Wang; PMID 7759492]
- Akap12 (A-kinase anchor protein 12) activates [this gene product] [SIGNOR; PMID 14657015]
- Akap8 (A-kinase anchor protein 8) activates [this gene product] [SIGNOR; PMID 19531803]
- Capn1 activates [this gene product] [Adhesome; PMID 11909964]
- Fyn activates [this gene product] [PhosphoSite, SIGNOR, Wang; PMID 30274258]
- Grk2 acts on [this gene product] [HPRD, PhosphoPoint; PMID 11278469]
- Itga4 activates [this gene product] [Adhesome, HPRD, Wang; PMID 11533025]
- Itgb1 activates [this gene product] [Adhesome, KEGG, Wang; PMID 12050191]
- Mapk1 activates [this gene product] [Adhesome, KEGG; PMID 10592173]
- Mapk12 (Mitogen-activated protein kinase 12) inhibits (majority of sources) or activates [this gene product] [ACSN, Wang; PMID 15649893]
- Pde2a inhibits [this gene product] [SIGNOR; PMID 36476859]
- Plcg1 activates or inhibits [this gene product] [Adhesome, KEGG; PMID 2479646]
- Ppp1r1b (Protein phosphatase 1 regulatory subunit 1B) inhibits [this gene product] [HPRD, KEGG, Wang; PMID 10604473]
- Ppp2ca (Serine/threonine-protein phosphatase 2A catalytic subunit alpha isoform) inhibits [this gene product] [DEPOD, KEGG; PMID 8550570]
- Ppp2cal1 inhibits [this gene product] [DEPOD, KEGG; PMID 8550570]
- Ppp2cb (Serine/threonine-protein phosphatase 2A catalytic subunit beta isoform) acts on [this gene product] [DEPOD; PMID 8550570]
- Signalling regulators without a cited paper, each activates [this gene product]: A0A0G2KAB1, A6HRQ4, A6JV23, A6KDA2, A6KSF8, Adcy4, Adcy9, Btk, Cdk9, Cdkl5, Csf2, Dmpk, Erbb2, F1LSD1, Fn1, Jak2, Kdr, Mapk7, Mapkapk5, Mark3, Met, Nf1, Nrg1, Plk1, Ptgdr, Ptgir, Rps6kb2, Sdc2, Srpk1, Vegfa [Wang]; A0A8I5Y9T2, A6IFF8, A6IKR9, Aurkb, Camk2g, Camkk2, Clk2, Dyrk1b, Hipk1, Hipk4, Ilk, Nlk, Nlkl1, Prkaa1, Prkaa2, Pxk, Rps6ka5, Rps6kb1, Sgk2, Srpk2, Stk16, Tesk2, Zap70 [PhosphoNetworks, Wang]; A6IFJ5, Ephb2, Itga2, Lyn, Mtor, Sdc4 [KEGG]; Adcy1 [KEGG, Wang]
- Signalling regulators without a cited paper, each inhibits [this gene product]: Rab13 [KEGG]
- Binding partners, no direction known: Cdk5rap2 [HINT, Wang; PMID 32707033, 35271311, 35709258]; LOC134479283 [HINT, SPIKE; PMID 17353931, 32707033, 17145710]; Mapre1 [HINT, Wang; PMID 26496610, 35271311]; Prkacb [HINT, Wang; PMID 32707033, 33961781, 35271311]; Ranbp9 [SPIKE; PMID 20936779]

Target: Prkaca
Identifier: A0A8I5YBQ9